# Protein biosynthesis > ribosome biogenesis > large ribosomal subunit (LSU) > LSU proteome > component RPL12

Organism: Cardamine hirsuta
Source: MapMan bin assignment (PLAZA 5.0)

Genes assigned to this bin (3):
- CARHR131700
- CARHR163330
- CARHR274350

Identifier: 17.1.2.1.12
Parent bin: Protein biosynthesis > ribosome biogenesis > large ribosomal subunit (LSU) > LSU proteome
